Clusters of the STRING functional association network
Organism: Chromohalobacter israelensis DSM 3043

Aldehyde oxidase/xanthine dehydrogenase, and Purine nucleobase catabolic process: CSAL_RS02735, CSAL_RS02740, CSAL_RS02745, hpxO, guaD, xdhC, xdhB, xdhA
DNA polymerase complex: dnaN, dnaE, dnaX, CSAL_RS08185, holA, CSAL_RS14770
Mixed, incl. Allantoin metabolic process, and Hydroxyisourate hydrolase: CSAL_RS00165, uraD, uraH, CSAL_RS00390, CSAL_RS00395, CSAL_RS00400, puuE, CSAL_RS00410, CSAL_RS00415, CSAL_RS06035, CSAL_RS07170
Purine metabolism, and NodB homology domain: uraD, uraH, puuE, CSAL_RS00410, CSAL_RS00415
Mixed, incl. Nickel cation binding, and Branched-chain amino acid transmembrane transporter activity: CSAL_RS01045, CSAL_RS07200, CSAL_RS07205, CSAL_RS07210, CSAL_RS07215, CSAL_RS07220, CSAL_RS08745, CSAL_RS11710, ureG, ureF, ureE, ureC, ureB, ureA, ureD, urtE, urtD, urtC, urtB, urtA
Nickel cation binding, and Branched-chain amino acid transmembrane transporter activity: CSAL_RS11710, ureG, ureF, ureE, ureC, ureB, ureA, ureD, urtE, urtD, urtC, urtB, urtA
Nickel cation binding: ureG, ureF, ureE, ureC, ureB, ureA
Branched-chain amino acid transmembrane transporter activity, and Periplasmic binding protein domain: urtE, urtD, urtC, urtB, urtA
Branched-chain amino acid transmembrane transporter activity, and Leucine binding: CSAL_RS07200, CSAL_RS07205, CSAL_RS07210, CSAL_RS07215, CSAL_RS07220
LysR, substrate-binding, and DNA-directed DNA polymerase activity: CSAL_RS00645, CSAL_RS00750, CSAL_RS00820, pcaQ, CSAL_RS01695, ilvY, CSAL_RS03415, CSAL_RS03445, CSAL_RS03475, CSAL_RS03820, CSAL_RS03880, CSAL_RS03885, CSAL_RS03900, CSAL_RS03905, CSAL_RS04165, CSAL_RS04170, CSAL_RS04175, CSAL_RS04180, CSAL_RS04195, CSAL_RS05030, CSAL_RS05045, CSAL_RS05220, CSAL_RS05265, CSAL_RS05715, CSAL_RS05720, CSAL_RS05785, CSAL_RS06045, CSAL_RS06145, CSAL_RS06780, CSAL_RS06785, CSAL_RS06790, murI, trmA, CSAL_RS06810, CSAL_RS17200, CSAL_RS07920, CSAL_RS08640, CSAL_RS08905, CSAL_RS08935, CSAL_RS09175, CSAL_RS09325, CSAL_RS09485, CSAL_RS11995, CSAL_RS12070, cysB, CSAL_RS12450, CSAL_RS13560, CSAL_RS13750, CSAL_RS13815, CSAL_RS14045, CSAL_RS14170, CSAL_RS14585, CSAL_RS16040, CSAL_RS16425, CSAL_RS16430, CSAL_RS16435
LysR, substrate-binding: CSAL_RS00645, CSAL_RS00750, CSAL_RS00820, pcaQ, CSAL_RS01695, ilvY, CSAL_RS03415, CSAL_RS03445, CSAL_RS03475, CSAL_RS03820, CSAL_RS04165, CSAL_RS04170, CSAL_RS04175, CSAL_RS04180, CSAL_RS04195, CSAL_RS05030, CSAL_RS05045, CSAL_RS05220, CSAL_RS05265, CSAL_RS05715, CSAL_RS05720, CSAL_RS05785, CSAL_RS06045, CSAL_RS06145, CSAL_RS17200, CSAL_RS07920, CSAL_RS08640, CSAL_RS08905, CSAL_RS08935, CSAL_RS09175, CSAL_RS09325, CSAL_RS09485, CSAL_RS11995, CSAL_RS12070, cysB, CSAL_RS12450, CSAL_RS13560, CSAL_RS13750, CSAL_RS13815, CSAL_RS14045, CSAL_RS14170, CSAL_RS14585, CSAL_RS16040, CSAL_RS16425, CSAL_RS16430, CSAL_RS16435
LysR, substrate-binding: CSAL_RS00645, CSAL_RS00750, CSAL_RS00820, pcaQ, CSAL_RS01695, ilvY, CSAL_RS03415, CSAL_RS03445, CSAL_RS03475, CSAL_RS03820, CSAL_RS04195, CSAL_RS05030, CSAL_RS05045, CSAL_RS05220, CSAL_RS05265, CSAL_RS05715, CSAL_RS05720, CSAL_RS05785, CSAL_RS06045, CSAL_RS06145, CSAL_RS17200, CSAL_RS07920, CSAL_RS08640, CSAL_RS08905, CSAL_RS08935, CSAL_RS09175, CSAL_RS09325, CSAL_RS09485, CSAL_RS11995, CSAL_RS12070, cysB, CSAL_RS12450, CSAL_RS13560, CSAL_RS13750, CSAL_RS13815, CSAL_RS14045, CSAL_RS14170, CSAL_RS14585, CSAL_RS16040
LysR, substrate-binding: CSAL_RS00645, CSAL_RS00820, pcaQ, CSAL_RS01695, ilvY, CSAL_RS03415, CSAL_RS03445, CSAL_RS03820, CSAL_RS04195, CSAL_RS05030, CSAL_RS05220, CSAL_RS05265, CSAL_RS05785, CSAL_RS06045, CSAL_RS06145, CSAL_RS17200, CSAL_RS07920, CSAL_RS08640, CSAL_RS08905, CSAL_RS08935, CSAL_RS09175, CSAL_RS09485, CSAL_RS11995, CSAL_RS12070, cysB, CSAL_RS12450, CSAL_RS13560, CSAL_RS13750, CSAL_RS13815, CSAL_RS14045, CSAL_RS14170, CSAL_RS14585, CSAL_RS16040
LysR, substrate-binding: CSAL_RS00820, CSAL_RS01695, ilvY, CSAL_RS03415, CSAL_RS03820, CSAL_RS04195, CSAL_RS05030, CSAL_RS05220, CSAL_RS05265, CSAL_RS05785, CSAL_RS06145, CSAL_RS17200, CSAL_RS07920, CSAL_RS08640, CSAL_RS08905, CSAL_RS08935, CSAL_RS09175, CSAL_RS09485, CSAL_RS11995, CSAL_RS12070, cysB, CSAL_RS12450, CSAL_RS13560, CSAL_RS13750, CSAL_RS13815, CSAL_RS14170, CSAL_RS16040
LysR substrate binding domain: CSAL_RS00820, CSAL_RS01695, ilvY, CSAL_RS03415, CSAL_RS03820, CSAL_RS04195, CSAL_RS05030, CSAL_RS05265, CSAL_RS05785, CSAL_RS06145, CSAL_RS17200, CSAL_RS07920, CSAL_RS08640, CSAL_RS08905, CSAL_RS09175, CSAL_RS09485, CSAL_RS11995, cysB, CSAL_RS12450, CSAL_RS13560, CSAL_RS16040
LysR substrate binding domain: CSAL_RS01695, ilvY, CSAL_RS03415, CSAL_RS03820, CSAL_RS04195, CSAL_RS05265, CSAL_RS06145, CSAL_RS17200, CSAL_RS07920, CSAL_RS08640, CSAL_RS08905, CSAL_RS09175, CSAL_RS09485, CSAL_RS11995, CSAL_RS12450, CSAL_RS16040
LysR substrate binding domain: CSAL_RS01695, ilvY, CSAL_RS03415, CSAL_RS03820, CSAL_RS04195, CSAL_RS05265, CSAL_RS06145, CSAL_RS17200, CSAL_RS08905, CSAL_RS11995, CSAL_RS16040
LysR substrate binding domain: CSAL_RS03820, CSAL_RS06145, CSAL_RS17200, CSAL_RS11995, CSAL_RS16040
DNA helicase DnaB, N-terminal/DNA primase DnaG, C-terminal, and DHHA1 domain: CSAL_RS02295, dnaB, dnaG, topA, CSAL_RS15205
LysR substrate binding domain: CSAL_RS07920, CSAL_RS08640, CSAL_RS09175, CSAL_RS09485, CSAL_RS12450
LysR, substrate-binding: CSAL_RS05220, CSAL_RS08935, CSAL_RS12070, CSAL_RS13750, CSAL_RS13815, CSAL_RS14170
Mixed, incl. Asp/Glu racemase, and Domain of unknown function DUF4113: CSAL_RS06780, CSAL_RS06785, CSAL_RS06790, murI, trmA
Amino acid/polyamine transporter I, and Glycosyl hydrolase, all-beta: CSAL_RS00315, CSAL_RS00320, CSAL_RS00325, CSAL_RS01310, CSAL_RS09680
Mixed, incl. HAD-superfamily hydrolase, subfamily IB, SerB1-like, and Band 7 domain: CSAL_RS14000, CSAL_RS14005, CSAL_RS14010, CSAL_RS14015, CSAL_RS14020
Mixed, incl. Pirin, and Fluorobenzoate degradation: CSAL_RS00255, CSAL_RS00840, azoR, CSAL_RS04035, CSAL_RS04040, yghU, CSAL_RS05780, CSAL_RS05790, queG, CSAL_RS09005, CSAL_RS09010, ycaC, CSAL_RS09020, CSAL_RS09025, CSAL_RS11930, CSAL_RS11940, Csal_2350, codB, CSAL_RS13650
Mixed, incl. Pirin, and Fluorobenzoate degradation: CSAL_RS00255, CSAL_RS00840, azoR, CSAL_RS05780, CSAL_RS05790, queG, CSAL_RS09005, CSAL_RS09010, ycaC, CSAL_RS09020, CSAL_RS09025, CSAL_RS13650
Pirin, and Nitrogen utilization: CSAL_RS09005, CSAL_RS09010, ycaC, CSAL_RS09020, CSAL_RS09025
Mixed, incl. rRNA (guanine-N7)-methylation, and NUBPL iron-transfer P-loop NTPase: CSAL_RS16675, CSAL_RS16680, rsmG, mnmG, mnmE
Mostly uncharacterized, incl. HTH ArsR-type DNA-binding domain, and Response to arsenic-containing substance: CSAL_RS00905, CSAL_RS00910, CSAL_RS00915, CSAL_RS00920, CSAL_RS00925, CSAL_RS00930, CSAL_RS00935, CSAL_RS03350, cfa, arsJ, CSAL_RS07525, CSAL_RS07530, arsH, CSAL_RS07540, CSAL_RS07545, Csal_1489, CSAL_RS07560, CSAL_RS09795, CSAL_RS09800, CSAL_RS09805, CSAL_RS09810, CSAL_RS09815, CSAL_RS09820, CSAL_RS09825
Mixed, incl. NMT1/THI5 like, and NlpC/P60 family: CSAL_RS00905, CSAL_RS00910, CSAL_RS00915, CSAL_RS00920, CSAL_RS00925, CSAL_RS00930, CSAL_RS00935, CSAL_RS03350, CSAL_RS09795, CSAL_RS09800, CSAL_RS09805, CSAL_RS09810, CSAL_RS09815, CSAL_RS09820, CSAL_RS09825
Mixed, incl. Metal ion:proton antiporter activity, and Calcineurin-like phosphoesterase: CSAL_RS03350, CSAL_RS09795, CSAL_RS09800, CSAL_RS09805, CSAL_RS09810, CSAL_RS09815, CSAL_RS09820, CSAL_RS09825
Mixed, incl. NlpC/P60 family, and Nitrate/bicarbonate ABC transporter substrate-binding domain: CSAL_RS00905, CSAL_RS00910, CSAL_RS00915, CSAL_RS00920, CSAL_RS00925
HTH ArsR-type DNA-binding domain, and Protein homotetramerization: arsJ, CSAL_RS07525, CSAL_RS07530, arsH, CSAL_RS07540
Mostly uncharacterized, incl. Polyamine biosynthetic process, and Oxoglutarate/iron-dependent dioxygenase: speE, CSAL_RS02795, tmpA, CSAL_RS02805, CSAL_RS02815, speD, CSAL_RS04925, CSAL_RS05185, CSAL_RS05710, aguA, aguA-2, CSAL_RS08050, CSAL_RS08055, CSAL_RS08400, CSAL_RS08495, ygfZ, CSAL_RS09300, CSAL_RS09305, CSAL_RS11950, CSAL_RS11980, CSAL_RS11985, CSAL_RS12060, CSAL_RS12065, CSAL_RS13730, CSAL_RS14025, CSAL_RS14040, CSAL_RS14050, CSAL_RS14060, CSAL_RS14370, CSAL_RS14380, CSAL_RS14385, CSAL_RS14390, CSAL_RS14590, CSAL_RS14595, CSAL_RS14600, CSAL_RS16045, CSAL_RS16050, CSAL_RS16070, CSAL_RS16075, lcdH, CSAL_RS16085, CSAL_RS16090, denD, ltnD, otnK, otnC, otnI, CSAL_RS16165
Mixed, incl. Oxoglutarate/iron-dependent dioxygenase, and 6-phosphogluconate dehydrogenase, domain 2: CSAL_RS02795, tmpA, CSAL_RS02805, CSAL_RS02815, CSAL_RS04925, CSAL_RS05185, CSAL_RS05710, CSAL_RS08495, ygfZ, CSAL_RS09300, CSAL_RS09305, CSAL_RS11980, CSAL_RS12060, CSAL_RS12065, CSAL_RS13730, CSAL_RS14025, CSAL_RS14040, CSAL_RS14050, CSAL_RS14060, CSAL_RS14590, CSAL_RS14595, CSAL_RS14600, CSAL_RS16045, CSAL_RS16050, CSAL_RS16070, CSAL_RS16075, lcdH, CSAL_RS16085, CSAL_RS16090, denD, ltnD, otnK, otnC, otnI, CSAL_RS16165
Mixed, incl. Oxoglutarate/iron-dependent dioxygenase, and TauD/TfdA-like domain: CSAL_RS02795, tmpA, CSAL_RS02805, CSAL_RS02815, CSAL_RS05185, CSAL_RS05710, CSAL_RS08495, ygfZ, CSAL_RS09300, CSAL_RS09305, CSAL_RS11980, CSAL_RS12060, CSAL_RS12065, CSAL_RS14025, CSAL_RS14590, CSAL_RS14595, CSAL_RS14600, CSAL_RS16045, CSAL_RS16050, CSAL_RS16070, CSAL_RS16075, lcdH, CSAL_RS16085, CSAL_RS16090
Mixed, incl. Oxoglutarate/iron-dependent dioxygenase, and TauD/TfdA-like domain: CSAL_RS02795, tmpA, CSAL_RS02805, CSAL_RS02815, CSAL_RS11980, CSAL_RS12060, CSAL_RS12065, CSAL_RS14025, CSAL_RS14590, CSAL_RS14595, CSAL_RS14600, CSAL_RS16045, CSAL_RS16050, CSAL_RS16070, CSAL_RS16075, lcdH, CSAL_RS16085, CSAL_RS16090
Mixed, incl. Oxoglutarate/iron-dependent dioxygenase, and TauD/TfdA-like domain: CSAL_RS02795, tmpA, CSAL_RS11980, CSAL_RS12060, CSAL_RS12065, CSAL_RS14025, CSAL_RS14590, CSAL_RS14595, CSAL_RS14600, CSAL_RS16045, CSAL_RS16050, CSAL_RS16070
TauD/TfdA-like domain, and HD domain: CSAL_RS02795, tmpA, CSAL_RS14025, CSAL_RS16045, CSAL_RS16050, CSAL_RS16070
Mixed, incl. 3-hydroxyisobutyrate dehydrogenase-related, and Chlorocyclohexane and chlorobenzene degradation: CSAL_RS04925, CSAL_RS13730, CSAL_RS14040, CSAL_RS14050, CSAL_RS14060, denD, ltnD, otnK, otnC, otnI, CSAL_RS16165
